Organism: Triticum dicoccoides
Source: MapMan bin assignment (PLAZA 5.0)

Genes assigned to this bin (2):
- LOC119286822 (FIP1[V]-like protein)
- LOC119294896 (FIP1[V]-like protein)

MapMan bin: RNA processing > RNA 3'-end processing > mRNA polyadenylation > Cleavage and Polyadenylation Specificity Factor (CPSF) complex > component Fip1
Identifier: 16.3.1.2.6
Parent bin: RNA processing > RNA 3'-end processing > mRNA polyadenylation > Cleavage and Polyadenylation Specificity Factor (CPSF) complex
